Organism: Ceratitis capitata. Proteins placed by automatic annotation (unreviewed entries).

Other members. Genes: TM189 (W8BD85), CCAP1982_LOCUS5792 (A0A811UH17)

Pathway: fatty acid metabolism (lipid metabolism) in Ceratitis capitata.
